Organism: Malaciobacter molluscorum LMG 25693. Proteins placed by automatic annotation (unreviewed entries).

Other members. Genes: CPU12_12730 (A0A2G1DER3)

Pathway: phosphatidylethanolamine biosynthesis (phospholipid metabolism) in Malaciobacter molluscorum LMG 25693.
